Pathway: Lipoic acid metabolism - Runella rosea
KEGG pathway run00785
Organism: Runella rosea (Prokaryotes > Bacteria > Bacteroidota > Runella)
The steps and any description are KEGG's general ones. This genome's genes are matched to them by orthology.
Class: Metabolism > Metabolism of cofactors and vitamins

Pyruvate oxidation, pyruvate => acetyl-CoA (module M00307, complete in this genome):
Step 1: Pyruvate + Thiamin diphosphate => 2-(alpha-Hydroxyethyl)thiamine diphosphate. Pyruvate + Thiamin diphosphate <=> 2-(alpha-Hydroxyethyl)thiamine diphosphate + CO2 (R00014, EC 1.2.4.1). Catalysed by pyruvate dehydrogenase E1 component subunit alpha: pdhA (DR864_26535); pyruvate dehydrogenase E1 component subunit beta: DR864_21890.
Step 2: 2-(alpha-Hydroxyethyl)thiamine diphosphate + Enzyme N6-(lipoyl)lysine <=> [Dihydrolipoyllysine-residue acetyltransferase] S-acetyldihydrolipoyllysine + Thiamin diphosphate (R03270, EC 1.2.4.1). Catalysed by pyruvate dehydrogenase E1 component subunit alpha: pdhA; pyruvate dehydrogenase E1 component subunit beta: DR864_21890.
Step 3: [Dihydrolipoyllysine-residue acetyltransferase] S-acetyldihydrolipoyllysine => Acetyl-CoA + Enzyme N6-(dihydrolipoyl)lysine. Acetyl-CoA + Enzyme N6-(dihydrolipoyl)lysine <=> CoA + [Dihydrolipoyllysine-residue acetyltransferase] S-acetyldihydrolipoyllysine (R02569, EC 2.3.1.12). Catalysed by pyruvate dehydrogenase E2 component (dihydrolipoyllysine-residue acetyltransferase): DR864_24220.
- Alternative to steps 1-3: Pyruvate => Acetyl-CoA. Pyruvate + CoA + NAD+ <=> Acetyl-CoA + CO2 + NADH + H+ (R00209, EC 1.2.1.104). Catalysed by pyruvate dehydrogenase E1 component subunit alpha: pdhA; pyruvate dehydrogenase E1 component subunit beta: DR864_21890; dihydrolipoyl dehydrogenase: lpdA (DR864_10610), lpdA (DR864_14880); pyruvate dehydrogenase E2 component (dihydrolipoyllysine-residue acetyltransferase): DR864_24220.
Step 4: Enzyme N6-(dihydrolipoyl)lysine <=> Enzyme N6-(lipoyl)lysine. Enzyme N6-(dihydrolipoyl)lysine + NAD+ <=> Enzyme N6-(lipoyl)lysine + NADH + H+ (R07618, EC 1.8.1.4). Catalysed by dihydrolipoyl dehydrogenase: lpdA.

Lipoic acid biosynthesis, plants and bacteria, octanoyl-ACP => dihydrolipoyl-E2/H (module M00881, complete in this genome):
Step 1: Octanoyl-[acp] => [Lipoyl-carrier protein E2]-N6-octanoyl-L-lysine. Octanoyl-[acp] + Lipoyl-carrier protein E2 <=> [Lipoyl-carrier protein E2]-N6-octanoyl-L-lysine + Acyl-carrier protein (R12427, EC 2.3.1.181). Catalysed by lipoyl(octanoyl) transferase: DR864_05865.
Step 2: [Lipoyl-carrier protein E2]-N6-octanoyl-L-lysine => Enzyme N6-(dihydrolipoyl)lysine. [Lipoyl-carrier protein E2]-N6-octanoyl-L-lysine + [Fe-S] cluster scaffold protein carrying a [4Fe-4S]2+ cluster + 2 S-Adenosyl-L-methionine + 2 Reduced [2Fe-2S] ferredoxin + 8 H+ <=> Enzyme N6-(dihydrolipoyl)lysine + [Fe-S] cluster scaffold protein + 2 Hydrogen sulfide + 4 Fe2+ + 2 L-Methionine + 2 5'-Deoxyadenosine + 2 Oxidized [2Fe-2S] ferredoxin (R12423, EC 2.8.1.8). Catalysed by lipoyl synthase: lipA (DR864_01525).
Step 3: From the substrate of step 1: Octanoyl-[acp] => [Glycine cleavage system H]-N6-octanoyl-L-lysine. Octanoyl-[acp] + Glycine cleavage system H <=> [Glycine cleavage system H]-N6-octanoyl-L-lysine + Acyl-carrier protein (R12428, EC 2.3.1.181). Catalysed by lipoyl(octanoyl) transferase: DR864_05865.
Step 4: [Glycine cleavage system H]-N6-octanoyl-L-lysine => Dihydrolipoylprotein. [Glycine cleavage system H]-N6-octanoyl-L-lysine + [Fe-S] cluster scaffold protein carrying a [4Fe-4S]2+ cluster + 2 S-Adenosyl-L-methionine + 2 Reduced [2Fe-2S] ferredoxin + 8 H+ <=> Dihydrolipoylprotein + [Fe-S] cluster scaffold protein + 2 Hydrogen sulfide + 4 Fe2+ + 2 L-Methionine + 2 5'-Deoxyadenosine + 2 Oxidized [2Fe-2S] ferredoxin (R12424, EC 2.8.1.8). Catalysed by lipoyl synthase: lipA.

Glycine cleavage system (module M00621, complete in this genome):
Step 1: Glycine + Lipoylprotein <=> [Protein]-S8-aminomethyldihydrolipoyllysine + CO2 (R03425, EC 1.4.4.2). Catalysed by glycine cleavage system P protein (glycine dehydrogenase): gcvP (DR864_15855).
Step 2: [Protein]-S8-aminomethyldihydrolipoyllysine + Tetrahydrofolate <=> Dihydrolipoylprotein + 5,10-Methylenetetrahydrofolate + Ammonia (R04125, EC 2.1.2.10). Catalysed by glycine cleavage system T protein (aminomethyltransferase): gcvT (DR864_19755).
Step 3: Dihydrolipoylprotein <=> Lipoylprotein. Dihydrolipoylprotein + NAD+ <=> Lipoylprotein + NADH + H+ (R03815, EC 1.8.1.4). Catalysed by dihydrolipoyl dehydrogenase: lpdA.
Step 4: From the substrate of step 2: Glycine + Tetrahydrofolate => Ammonia + 5,10-Methylenetetrahydrofolate. Glycine + Tetrahydrofolate + NAD+ <=> 5,10-Methylenetetrahydrofolate + Ammonia + CO2 + NADH + H+ (R01221, EC 1.4.1.27). Catalysed by glycine cleavage system P protein (glycine dehydrogenase): gcvP; dihydrolipoyl dehydrogenase: lpdA; glycine cleavage system T protein (aminomethyltransferase): gcvT; glycine cleavage system H protein: gcvH (DR864_17840).

Further reactions:
- 2-Oxoglutarate + Thiamin diphosphate => 3-Carboxy-1-hydroxypropyl-ThPP. 2-Oxoglutarate + Thiamin diphosphate <=> 3-Carboxy-1-hydroxypropyl-ThPP + CO2 (R00621, EC 1.2.4.2). Catalysed by 2-oxoglutarate dehydrogenase E1 component: DR864_10620.
- 3-Carboxy-1-hydroxypropyl-ThPP + Enzyme N6-(lipoyl)lysine <=> [Dihydrolipoyllysine-residue succinyltransferase] S-succinyldihydrolipoyllysine + Thiamin diphosphate (R03316, EC 1.2.4.2). Catalysed by 2-oxoglutarate dehydrogenase E1 component: DR864_10620.
- [Dihydrolipoyllysine-residue succinyltransferase] S-glutaryldihydrolipoyllysine => Enzyme N6-(dihydrolipoyl)lysine + Glutaryl-CoA. Glutaryl-CoA + Enzyme N6-(dihydrolipoyl)lysine <=> CoA + [Dihydrolipoyllysine-residue succinyltransferase] S-glutaryldihydrolipoyllysine (R02571, EC 2.3.1.61). Catalysed by 2-oxoglutarate dehydrogenase E2 component (dihydrolipoamide succinyltransferase): DR864_10615, DR864_27010.
- [Dihydrolipoyllysine-residue succinyltransferase] S-succinyldihydrolipoyllysine => Succinyl-CoA + Enzyme N6-(dihydrolipoyl)lysine. Succinyl-CoA + Enzyme N6-(dihydrolipoyl)lysine <=> CoA + [Dihydrolipoyllysine-residue succinyltransferase] S-succinyldihydrolipoyllysine (R02570, EC 2.3.1.61). Catalysed by 2-oxoglutarate dehydrogenase E2 component (dihydrolipoamide succinyltransferase): DR864_10615, DR864_27010.

Modules complete in this genome:
- Glycine cleavage system (M00621)
- Pyruvate oxidation, pyruvate => acetyl-CoA (M00307)
- Lipoic acid biosynthesis, plants and bacteria, octanoyl-ACP => dihydrolipoyl-E2/H (M00881)
